L-proline degradation into L-glutamate in Desulfosporosinus youngiae DSM 17734

Class: Amino-acid degradation. Proteins placed by automatic annotation (unreviewed entries).

Sub-pathway: L-glutamate from L-proline
Step 2 of 2: L-glutamate gamma-semialdehyde dehydrogenase (EC 1.2.1.88). Genes: DesyoDRAFT_3844 (H5Y5V2)
  L-glutamate 5-semialdehyde + NAD(+) + H2O = L-glutamate + NADH + 2 H(+) [RHEA:30235]
